Biosynthesis of various plant secondary metabolites - Salinirubellus salinus
KEGG pathway ssai00999
Organism: Salinirubellus salinus (Prokaryotes > Archaea > Methanobacteriota > Salinirubellus)
Projected from a reference pathway through KEGG orthologs, so not all of it need apply to this organism.
Class: Metabolism > Biosynthesis of other secondary metabolites

Reactions:
  L-Methionine => S-Adenosyl-L-methionine. Orthophosphate + Diphosphate + S-Adenosyl-L-methionine <=> ATP + L-Methionine + H2O (R00177, EC 2.5.1.6). Catalysed by S-adenosylmethionine synthetase: N0B31_06995.
  3-Dehydroshikimate => 3,5-Dehydroshikimate. 3-Dehydroshikimate + NADP+ <=> 3,5-Dehydroshikimate + NADPH + H+ (R12885, EC 1.1.1.25). Catalysed by shikimate dehydrogenase: N0B31_00730.
